Organism: Agrobacterium tumefaciens str. B6. Proteins placed by automatic annotation (unreviewed entries).

Sub-pathway: glycine from L-serine
Step 1 of 1: glycine hydroxymethyltransferase (EC 2.1.2.1). Genes: glyA (AGR4A_Lc60075, A0A822V4H6), glyA (AGR4A_Cc80205, A0A822V5U9)
  (6R)-5,10-methylene-5,6,7,8-tetrahydrofolate + glycine + H2O = (6S)-5,6,7,8-tetrahydrofolate + L-serine [RHEA:15481]

Pathway: glycine biosynthesis (amino-acid biosynthesis) in Agrobacterium tumefaciens str. B6.
